Nucleotide salvage pathway in Butyricimonas synergistica DSM 23225
Subsystem of AGORA2 Butyricimonas synergistica DSM 23225, a genome-scale metabolic model of Butyricimonas synergistica DSM 23225, version 2.01. It holds 3 reactions and 2 genes.

1. Guanine Phosphoribosyltransferase, EC 2.4.2.22, 2.4.2.7, 2.4.2.8
   Guanine + 5-Phospho-alpha-D-ribose 1-diphosphate => GMP + Diphosphate  (cytosol)
   Genes: g.29568.CDS.1947

2. Hypoxanthine Phosphoribosyltransferase (Hypoxanthine), EC 2.4.2.8
   Hypoxanthine + 5-Phospho-alpha-D-ribose 1-diphosphate => IMP + Diphosphate  (cytosol)
   Genes: g.29568.CDS.1947

3. uracil phosphoribosyltransferase, EC 2.4.2.9
   5-Phospho-alpha-D-ribose 1-diphosphate + uracil => Diphosphate + UMP  (cytosol)
   Genes: unknown gene and g.29568.CDS.675